MapMan bin: Protein modification > glycosylation > N-linked glycosylation > complex N-glycan maturation > beta-1,2-xylosyltransferase
Species: Beta vulgaris subsp. vulgaris
Database: MapMan bin assignment (MapMan store resource 534)
Identifier: 18.1.1.6.7
Parent bin: Protein modification > glycosylation > N-linked glycosylation > complex N-glycan maturation

Genes assigned to this bin (2):
- bv4_089760_jesx
- bv4_089770_ekad
